Asparagine degradation I

Organism: Arabidopsis lyrata
Source: Plant Reactome R-ALY-1119393; GO: obsolete L-asparagine catabolic process via L-aspartate (GO:0033345)

Inferred computationally, by protein orthology, from the curated rice pathway; names of forms and residue numbers follow that pathway's proteins.

Part of: Amino acid catabolism

Steps in order:

Step 1: Asparaginase
Inputs: H2O + L-Asn
Outputs: L-Asp + NH3
Location: cytosol
Catalysed by: asparaginase, asparaginase activity (EC 3.5.1.1)
Where:
  L-Asn = L-asparagine zwitterion
  L-Asp = L-aspartate(1-)
  asparaginase = any of LOC9309008, LOC9300813, LOC9307378, LOC9319048
Followed by: step 2
Leads on, in another pathway, to: Aspartate aminotransferase (in Aspartate biosynthesis I); Conversion of L-Glu to L-Asp (in Asparagine biosynthesis)

Step 2: Aspartate aminotransferase
Inputs: L-Asp + 2OG
Outputs: L-Glu + OA
Location: cytosol
Where:
  2OG = 2-oxoglutarate(2-)
  L-Glu = L-glutamate(1-)
  OA = oxaloacetate(2-)

Participating genes (4): LOC9300813, LOC9307378, LOC9309008, LOC9319048